5-methoxycarbonylmethyl-2-thiouridine-tRNA biosynthesis in Ardeotis kori

Class: tRNA modification. Proteins placed by automatic annotation (unreviewed entries).

Member: tRNA carboxymethyluridine synthase (EC 2.3.1.311). Genes: Elp3 (ARDKOR_R04207, A0A7K8LG18)
  uridine(34) in tRNA + acetyl-CoA + S-adenosyl-L-methionine + H2O = 5-(carboxymethyl)uridine(34) in tRNA + 5'-deoxyadenosine + L-methionine + CoA + 2 H(+) [RHEA:61020]
Other members. Genes: Elp2 (ARDKOR_R04862, A0A7K8L210), Urm1 (ARDKOR_R04604, A0A7K8L3M5), Elp1 (ARDKOR_R13855, A0A7K8LDQ8), Elp4 (ARDKOR_R09869, A0A7K8LDS5), Elp6 (ARDKOR_R04118, A0A7K8LHX0)
